Lipid metabolism > sphingolipid metabolism > complex sphingolipid biosynthesis
Solanum tuberosum, MapMan bin assignment (Mercator4 v7, UniTato)

Identifier: 5.3.3
Parent bin: Lipid metabolism > sphingolipid metabolism
Child terms with annotated genes: Lipid metabolism > sphingolipid metabolism > complex sphingolipid biosynthesis > ceramide glucosyltransferase *(GCS) (1); Lipid metabolism > sphingolipid metabolism > complex sphingolipid biosynthesis > sphingolipid fatty acid 2-hydroxylase *(FAH) (3); Lipid metabolism > sphingolipid metabolism > complex sphingolipid biosynthesis > glycosylinositol phosphorylceramide (GIPC) biosynthesis (7)

Lipid metabolism > sphingolipid metabolism > complex sphingolipid biosynthesis > ceramide glucosyltransferase *(GCS) (1):
Soltu.DM.12G025450

Lipid metabolism > sphingolipid metabolism > complex sphingolipid biosynthesis > sphingolipid fatty acid 2-hydroxylase *(FAH) (3):
Soltu.DM.02G003030, Soltu.DM.02G013060, Soltu.DM.02G003020

Lipid metabolism > sphingolipid metabolism > complex sphingolipid biosynthesis > glycosylinositol phosphorylceramide (GIPC) biosynthesis (7):
Soltu.DM.04G006790, Soltu.DM.05G025590, Soltu.DM.05G026110, Soltu.DM.09G001140, Soltu.DM.10G020020, Soltu.DM.10G022920, Soltu.DM.11G005010
